Arginine biosynthesis - Aedes albopictus (Asian tiger mosquito)
KEGG pathway aalb00220
Organism: Aedes albopictus (Asian tiger mosquito) (Eukaryotes > Animals > Insects > Diptera)
Projected from a reference pathway through KEGG orthologs, so not all of it need apply to this organism.
Class: Metabolism > Amino acid metabolism

Ornithine-ammonia cycle (module M00978, partly present)
1) Ammonia => L-Glutamine. ATP + L-Glutamate + Ammonia <=> ADP + Orthophosphate + L-Glutamine (R00253, EC 6.3.1.2). Catalysed by glutamine synthetase: 109399946, 109427781, Gs2 (115267077).
2) L-Glutamine => Carbamoyl phosphate. 2 ATP + L-Glutamine + HCO3- + H2O <=> 2 ADP + Orthophosphate + L-Glutamate + Carbamoyl phosphate (R00575, EC 6.3.5.5). Catalysed by carbamoyl-phosphate synthase / aspartate carbamoyltransferase / dihydroorotase: 109397692, rudimentary (109432961).
3) Carbamoyl phosphate => L-Citrulline. Reaction R01398. No gene is listed for this step.
4) L-Citrulline => N-(L-Arginino)succinate. ATP + L-Citrulline + L-Aspartate <=> AMP + Diphosphate + N-(L-Arginino)succinate (R01954, EC 6.3.4.5). Catalysed by argininosuccinate synthase: Ass (109423053), 115260490.
5) N-(L-Arginino)succinate => L-Arginine. N-(L-Arginino)succinate <=> Fumarate + L-Arginine (R01086, EC 4.3.2.1). Catalysed by argininosuccinate lyase: Argl (109427591), 109621901.
6) L-Arginine => CO2 + Ammonia. Reaction R13308. No gene is listed for this step.

Further reactions
- N-Acetylornithine => L-Ornithine. N-Acetylornithine + H2O <=> Acetate + L-Ornithine (R00669, EC 3.5.1.14). Catalysed by aminoacylase: 109397278, 109405345, 109423208, 115254536, 115255644.
- L-Arginine => L-Ornithine + Urea. L-Arginine + H2O <=> L-Ornithine + Urea (R00551, EC 3.5.3.1). Catalysed by arginase: arg (109410826), 109621396, 115266862.
- L-Glutamate <=> Ammonia. L-Glutamate + NAD+ + H2O <=> 2-Oxoglutarate + Ammonia + NADH + H+ (R00243, EC 1.4.1.3). Catalysed by glutamate dehydrogenase (NAD(P)+): 109403864, 109429732, Gdh (109430715), 115253552.
- L-Glutamate <=> Ammonia. L-Glutamate + NADP+ + H2O <=> 2-Oxoglutarate + Ammonia + NADPH + H+ (R00248, EC 1.4.1.3). Catalysed by glutamate dehydrogenase (NAD(P)+): 109403864, 109429732, Gdh, 115253552.
- L-Arginine <=> L-Citrulline. 2 L-Arginine + 4 Oxygen + 3 NADPH + 3 H+ <=> 2 Nitric oxide + 2 L-Citrulline + 3 NADP+ + 4 H2O (R00557, EC 1.14.13.39). Catalysed by nitric-oxide synthase, brain: Nos (109402508), 109416795.
- L-Glutamine => Ammonia. L-Glutamine + H2O <=> L-Glutamate + Ammonia (R00256, EC 3.5.1.2, 6.3.5.5). Catalysed by glutaminase: GLS (109424150), 109430836; carbamoyl-phosphate synthase / aspartate carbamoyltransferase / dihydroorotase: 109397692, rudimentary.
- 2-Oxoglutarate => L-Glutamate. L-Alanine + 2-Oxoglutarate <=> Pyruvate + L-Glutamate (R00258, EC 2.6.1.2). Catalysed by alanine transaminase: 109409457, 109415318, 115256851.
- 2-Oxoglutarate => L-Glutamate. L-Aspartate + 2-Oxoglutarate <=> Oxaloacetate + L-Glutamate (R00355, EC 2.6.1.1). Catalysed by aspartate aminotransferase, cytoplasmic: Got1 (109423544); aspartate aminotransferase, mitochondrial: 109409315, Got2 (109419113).
